One subsystem of Gut microbiome atlas model msp_0156, a genome-scale metabolic model of unclassified Parabacteroides (metagenomic species pangenome msp_0156): 12 reactions.
The model file names no subsystems; reactions are grouped by the subsystem or pathway that their identifiers have in BiGG, VMH, KEGG or MetaCyc, so a group may be only a fragment of its pathway.

- ATP + PRPP => PPi + Phosphoribosyl-ATP in the cytosol. 1-(5-Phospho-D-ribosyl)-ATP:pyrophosphate phosphoribosyl-transferase (EC 2.4.2.17), no gene assigned.
- H2O + Phosphoribosyl-ATP => PPi + Phosphoribosyl-AMP in the cytosol. Phosphoribosyl-ATP pyrophosphohydrolase (EC 3.6.1.31), no gene assigned.
- H2O + Phosphoribosyl-AMP <=> phosphoribosylformiminoaicar-phosphate in the cytosol. 1-(5-phospho-D-ribosyl)-AMP 1,6-hydrolase (EC 3.5.4.19), no gene assigned.
- phosphoribosylformiminoaicar-phosphate <=> phosphoribulosylformimino-AICAR-phosphate in the cytosol. N-(5'-Phospho-D-ribosylformimino)-5-amino-1- (EC 5.3.1.16), no gene assigned.
- L-Glutamine + phosphoribulosylformimino-AICAR-phosphate => L-Glutamate + H+ + D-erythro-imidazol-glycerol-phosphate + AICAR in the cytosol. Imidazole-glycerol-3-phosphate synthase (EC 2.4.2.-, 4.1.3.-, 4.3.2.10), no gene assigned.
- 2-Oxoglutarate + L-histidinol-phosphate <=> L-Glutamate + imidazole acetol-phosphate in the cytosol. 5-Amino-2-oxopentanoate:2-oxoglutarate aminotransferase (EC 2.6.1.9), no gene assigned.
- D-erythro-imidazol-glycerol-phosphate => H2O + imidazole acetol-phosphate in the cytosol. D-erythro-1-(Imidazol-4-yl)glycerol 3-phosphate hydro-lyase (EC 4.2.1.19), no gene assigned.
- H2O + Carnosine <=> beta-Alanine + L-Histidine in the cytosol. Nalpha-(beta-alanyl)-L-histidine hydrolase (EC 3.4.13.3, 3.4.13.20), no gene assigned.
- L-Histidine <=> NH3 + Urocanate in the cytosol. L-Histidine ammonia-lyase (EC 4.3.1.3), no gene assigned.
- H2O + 4-Imidazolone-5-propanoate => N-Formimino-L-glutamate in the cytosol. 4-imidazolone-5-propanoate amidohydrolase (EC 3.5.2.7), no gene assigned.
- 4-Imidazolone-5-propanoate => H2O + Urocanate in the cytosol. 4,5-Dihydro-4-oxo-5-imidazolepropanoate hydro-lyase (EC 4.2.1.49), no gene assigned.
- H2O + L-histidinol-phosphate => Phosphate + H+ + L-Histidinol in the cytosol. L-Histidinol-phosphate phosphohydrolase (EC 3.1.3.15), no gene assigned.

Subsystem: Histidine metabolism